One subsystem of Gut microbiome atlas model msp_0433, a genome-scale metabolic model of unclassified Lachnospiraceae (metagenomic species pangenome msp_0433): 21 reactions.
The model file names no subsystems; reactions are grouped by the subsystem or pathway that their identifiers have in BiGG, VMH, KEGG or MetaCyc, so a group may be only a fragment of its pathway.

- ATP + Oxaloacetate + H+ → ADP + CO2 + Phosphoenolpyruvate in the cytosol. ATP:oxaloacetate carboxy-lyase (transphosphorylating) (EC 4.1.1.49), no gene assigned.
- ADP + Phosphoenolpyruvate → ATP + Pyruvate in the cytosol. ATP:pyruvate O2-phosphotransferase (EC 2.7.1.40), no gene assigned.
- Pyruvate + TPP + H+ → CO2 + 2-Hydroxyethyl-ThPP in the cytosol. pyruvate:thiamin diphosphate acetaldehydetransferase (EC 1.2.4.1, 2.2.1.6, 4.1.1.1), no gene assigned.
- NADH + Pyruvate + H+ → NAD + L-Lactate in the cytosol. (S)-Lactate:NAD+ oxidoreductase (EC 1.1.1.27), no gene assigned.
- CoA + Pyruvate + 2 Oxidizedferredoxin → CO2 + Acetyl-CoA + 2 H+ + 2 Reducedferredoxin in the cytosol. pyruvate:ferredoxin 2-oxidoreductase (CoA-acetylating) (EC 1.2.7.1), no gene assigned.
- 2-Phospho-D-glycerate ⇌ H2O + Phosphoenolpyruvate in the cytosol. 2-Phospho-D-glycerate hydro-lyase (EC 4.2.1.11), no gene assigned.
- NAD + Ethanol ⇌ NADH + H+ + Acetaldehyde in the cytosol. Ethanol:NAD+ oxidoreductase (EC 1.1.1.1, 1.1.1.71), no gene assigned.
- H2O + NAD + Acetaldehyde → NADH + Acetate + 2 H+ in the cytosol. Acetaldehyde:NAD+ oxidoreductase (EC 1.2.1.3, 1.2.1.5), no gene assigned.
- ATP + CoA + Acetate + H+ → PPi + AMP + Acetyl-CoA in the cytosol. Acetate:CoA ligase (AMP-forming) (EC 6.2.1.1), no gene assigned.
- Glucose-1-phosphate ⇌ D-glucose-6-phosphate in the cytosol. alpha-D-Glucose 1-phosphate 1,6-phosphomutase (EC 5.4.2.2, 5.4.2.5), no gene assigned.
- D-glucose-6-phosphate ⇌ beta-D-Glucose 6-phosphate in the cytosol. alpha-D-Glucose 6-phosphate ketol-isomerase (EC 5.1.3.15, 5.3.1.9), no gene assigned.
- beta-D-Glucose 6-phosphate ⇌ D-fructose-6-phosphate in the cytosol. beta-D-Glucose 6-phosphate ketol-isomerase (EC 5.3.1.9), no gene assigned.
- Glyceraldehyde3-phosphate ⇌ Glycerone-phosphate in the cytosol. D-Glyceraldehyde-3-phosphate ketol-isomerase (EC 5.3.1.1), no gene assigned.
- 2-Phospho-D-glycerate ⇌ 3-Phosphoglycerate in the cytosol. 2-Phospho-D-glycerate 2,3-phosphomutase (EC 5.4.2.1, 5.4.2.4), no gene assigned.
- D-Glucose ⇌ beta-D-Glucose in the cytosol. alpha-D-Glucose 1-epimerase (EC 5.1.3.3), no gene assigned.
- ATP + beta-D-Glucose → ADP + beta-D-Glucose 6-phosphate in the cytosol. ATP:D-glucose 6-phosphotransferase (EC 2.7.1.1, 2.7.1.2), no gene assigned.
- D-Glucose + H+ + Protein N-pros-phosphohistidine → D-glucose-6-phosphate + Protein histidine in the cytosol. Protein-N(pai)-phosphohistidine:sugar N(pai)-phosphotransferase (EC 2.7.1.69), no gene assigned.
- H+ + Salicin + Protein N-pros-phosphohistidine → Salicin-6P + Protein histidine in the cytosol. Protein-N(pai)-phosphohistidine:sugar N(pai)-phosphotransferase (EC 2.7.1.69), no gene assigned.
- H2O + Salicin-6P → beta-D-Glucose 6-phosphate + Saligenin in the cytosol. Salicin 6-phosphate glucohydrolase (EC 3.2.1.86), no gene assigned.
- H+ + Ursin + Protein N-pros-phosphohistidine → Arbutin-6P + Protein histidine in the cytosol. Protein-N(pai)-phosphohistidine:sugar N(pai)-phosphotransferase (EC 2.7.1.69), no gene assigned.
- H2O + Arbutin-6P → Quinol + beta-D-Glucose 6-phosphate in the cytosol. Arbutin 6-phosphate glucohydrolase (EC 3.2.1.86), no gene assigned.

Subsystem: Glycolysis / Gluconeogenesis